Murein Biosynthesis in Arabia massiliensis Marseille P3078
Subsystem of EMBL GEMs Arabia massiliensis Marseille P3078, a genome-scale metabolic model of Arabia massiliensis Marseille P3078. It holds 4 reactions and 3 genes.
The model file names no subsystems; reactions are grouped by the subsystem or pathway that their identifiers have in BiGG, VMH, KEGG or MetaCyc, so a group may be only a fragment of its pathway.

- N-Acetyl-D-mannosamine + H2O + Phosphoenolpyruvate => N-Acetylneuraminate + Phosphate in the cytosol. N-Acetylneuraminate pyruvate-lyase (EC 2.5.1.56), no gene assigned.
- 2 Undecaprenyl-diphospho-N-acetylmuramoyl-(N-acetylglucosamine)-L-ala-D-glu-meso-2,6-diaminopimeloyl-D-ala-D-ala [cytosol] => 2 H+ [cytosol] + 2 Undecaprenyl diphosphate [cytosol] + Two linked disacharide pentapeptide murein units (uncrosslinked, middle of chain) [periplasm]. Murein polymerizing transglycosylase, encoded by WP_080802627.1 or WP_080803465.1.
- Two linked disacharide pentapeptide murein units (uncrosslinked, middle of chain) => D-Alanine + Two disacharide linked murein units, pentapeptide crosslinked tetrapeptide (A2pm->D-ala) (middle of chain) in the periplasm. Murein crosslinking transpeptidase 1A:(A2pm->D-ala) (periplasm), encoded by WP_080798168.1.
- H2O + Two disacharide linked murein units, pentapeptide crosslinked tetrapeptide (A2pm->D-ala) (middle of chain) => D-Alanyl-D-alanine + Two disacharide linked murein units, tripeptide crosslinked tetrapeptide (A2pm->D-ala) (middle of chain) in the periplasm. Murein L,D-carboxypeptidase (murein5px4p) (periplasm) (EC 3.4.17.13), no gene assigned.

Genes: WP_080798168.1, WP_080802627.1, WP_080803465.1